Siroheme biosynthesis in Ophiostoma piceae UAMH 11346

Class: Porphyrin-containing compound metabolism. Proteins placed by automatic annotation (unreviewed entries).

Sub-pathway: sirohydrochlorin from precorrin-2
Step 1 of 1: precorrin-2 dehydrogenase (EC 1.3.1.76). Genes: F503_01707 (S3BTN4)
  precorrin-2 + NAD(+) = sirohydrochlorin + NADH + 2 H(+) [RHEA:15613]
